L-histidine degradation into L-glutamate in Nocardiopsis metallicus

Class: Amino-acid degradation. Proteins placed by automatic annotation (unreviewed entries).

Sub-pathway: N-formimidoyl-L-glutamate from L-histidine
Step 1 of 3: histidine ammonia-lyase (EC 4.3.1.3). Genes: HNR07_002739 (A0A840W6C0)
  L-histidine = trans-urocanate + NH4(+) [RHEA:21232]
Step 2 of 3: urocanate hydratase (EC 4.2.1.49). Genes: hutU (HNR07_002738, A0A840WF08)
  4-imidazolone-5-propanoate = trans-urocanate + H2O [RHEA:13101]
Step 3 of 3: imidazolonepropionase (EC 3.5.2.7). Genes: hutI (HNR07_002735, A0A840WN96)
  4-imidazolone-5-propanoate + H2O = N-formimidoyl-L-glutamate [RHEA:23660]
